Glycolysis in [Clostridium] asparagiforme DSM 15981

Class: Carbohydrate degradation. Proteins placed by automatic annotation (unreviewed entries).

Sub-pathway: D-glyceraldehyde 3-phosphate and glycerone phosphate from D-glucose
Step 2 of 4: glucose-6-phosphate isomerase (EC 5.3.1.9). Genes: pgi (CLOSTASPAR_00754, C0CUR2), CLOSTASPAR_03843 (C0D3K2), CLOSTASPAR_03844 (C0D3K3), CLOSTASPAR_04484 (C0D5D8)
  alpha-D-glucose 6-phosphate = beta-D-fructose 6-phosphate [RHEA:11816]
Step 3 of 4: diphosphate--fructose-6-phosphate 1-phosphotransferase (EC 2.7.1.90). Genes: pfp (CLOSTASPAR_04412, C0D566)
  beta-D-fructose 6-phosphate + diphosphate = beta-D-fructose 1,6-bisphosphate + phosphate + H(+) [RHEA:13613]
Step 3 of 4: 6-phosphofructokinase (EC 2.7.1.11). Genes: pfkA (CLOSTASPAR_01078, C0CVS5), pfkA (CLOSTASPAR_03571, C0D2T2)
  beta-D-fructose 6-phosphate + ATP = beta-D-fructose 1,6-bisphosphate + ADP + H(+) [RHEA:16109]

Sub-pathway: D-glyceraldehyde 3-phosphate from glycerone phosphate
Step 1 of 1: triose-phosphate isomerase (EC 5.3.1.1). Genes: tpiA (CLOSTASPAR_02118, C0CYP1), tpiA (CLOSTASPAR_02196, C0CYW9)
  D-glyceraldehyde 3-phosphate = dihydroxyacetone phosphate [RHEA:18585]

Sub-pathway: pyruvate from D-glyceraldehyde 3-phosphate
Step 2 of 5: phosphoglycerate kinase (EC 2.7.2.3). Genes: pgk (CLOSTASPAR_02117, C0CYP0)
  (2R)-3-phosphoglycerate + ATP = (2R)-3-phospho-glyceroyl phosphate + ADP [RHEA:14801]
Step 3 of 5: phosphoglycerate mutase (2,3-diphosphoglycerate-dependent) (EC 5.4.2.11); phosphoglycerate mutase (2,3-diphosphoglycerate-independent) (EC 5.4.2.12). Genes: CLOSTASPAR_00514 (C0CU65), CLOSTASPAR_01360 (C0CWJ4), gpmI (CLOSTASPAR_02119, C0CYP2)
  (2R)-2-phosphoglycerate = (2R)-3-phosphoglycerate [RHEA:15901]
Step 4 of 5: phosphopyruvate hydratase (EC 4.2.1.11). Genes: eno (CLOSTASPAR_04248, C0D4Q2)
  (2R)-2-phosphoglycerate = phosphoenolpyruvate + H2O [RHEA:10164]
Step 5 of 5: pyruvate kinase (EC 2.7.1.40). Genes: pyk (CLOSTASPAR_01468, C0CWU7)
  pyruvate + ATP = phosphoenolpyruvate + ADP + H(+) [RHEA:18157]
